Molybdopterin biosynthesis in Tenacibaculum singaporense

Class: Cofactor biosynthesis. Proteins placed by automatic annotation (unreviewed entries).

Member: molybdopterin molybdotransferase (EC 2.10.1.1). Genes: D6T69_02120 (A0A3Q8RQC2)
  adenylyl-molybdopterin + molybdate = Mo-molybdopterin + AMP + H(+) [RHEA:35047]
Member: GTP 3',8-cyclase (EC 4.1.99.22). Genes: moaA (D6T69_02115, A0A3Q8RQL8)
  GTP + AH2 + S-adenosyl-L-methionine = (8S)-3',8-cyclo-7,8-dihydroguanosine 5'-triphosphate + 5'-deoxyadenosine + L-methionine + A + H(+) [RHEA:49576]
Member: cyclic pyranopterin monophosphate synthase (EC 4.6.1.17). Genes: moaC (D6T69_02130, A0A3Q8RLA1)
  (8S)-3',8-cyclo-7,8-dihydroguanosine 5'-triphosphate = cyclic pyranopterin phosphate + diphosphate [RHEA:49580]
Other members. Genes: moaD (D6T69_01665, A0A3S8R376)
